Glycerol fermentation in Lachancea quebecensis

Class: Polyol metabolism. Proteins placed by automatic annotation (unreviewed entries).

Sub-pathway: glycerone phosphate from glycerol (oxidative route)
Step 2 of 2: glycerone kinase (EC 2.7.1.29); triokinase (EC 2.7.1.28). Genes: LAQU0_S01e00672g (A0A0N7MKR0), LAQU0_S17e02564g (A0A0P1KXH6)
  dihydroxyacetone + ATP = dihydroxyacetone phosphate + ADP + H(+) [RHEA:15773]
  D-glyceraldehyde + ATP = D-glyceraldehyde 3-phosphate + ADP + H(+) [RHEA:13941]
